# Thiamine metabolism - Pseudooceanicola spongiae
KEGG pathway pshq00730
Organism: Pseudooceanicola spongiae (Prokaryotes > Bacteria > Alphaproteobacteria > Pseudooceanicola)
Projected from a reference pathway through KEGG orthologs, so not all of it need apply to this organism.
Class: Metabolism > Metabolism of cofactors and vitamins

Thiamine salvage pathway, HMP/HET => TMP (module M00899, complete in this genome):
1. 5-(2-Hydroxyethyl)-4-methylthiazole => 4-Methyl-5-(2-phosphooxyethyl)thiazole. ATP + 5-(2-Hydroxyethyl)-4-methylthiazole <=> ADP + 4-Methyl-5-(2-phosphooxyethyl)thiazole (R04448, EC 2.7.1.50). Catalysed by hydroxyethylthiazole kinase: thiM (F3W81_01630).
2. New starting compound: 4-Amino-5-hydroxymethyl-2-methylpyrimidine => 4-Amino-2-methyl-5-(phosphooxymethyl)pyrimidine. ATP + 4-Amino-5-hydroxymethyl-2-methylpyrimidine <=> ADP + 4-Amino-2-methyl-5-(phosphooxymethyl)pyrimidine (R03471, EC 2.7.1.49). Catalysed by hydroxymethylpyrimidine/phosphomethylpyrimidine kinase: thiD (F3W81_01640).
3. 4-Amino-2-methyl-5-(phosphooxymethyl)pyrimidine => 4-Amino-5-hydroxymethyl-2-methylpyrimidine diphosphate. ATP + 4-Amino-2-methyl-5-(phosphooxymethyl)pyrimidine <=> ADP + 4-Amino-5-hydroxymethyl-2-methylpyrimidine diphosphate (R04509, EC 2.7.4.7). Catalysed by hydroxymethylpyrimidine/phosphomethylpyrimidine kinase: thiD.
4. 4-Amino-5-hydroxymethyl-2-methylpyrimidine diphosphate + 4-Methyl-5-(2-phosphooxyethyl)thiazole => Thiamin monophosphate. 4-Amino-5-hydroxymethyl-2-methylpyrimidine diphosphate + 4-Methyl-5-(2-phosphooxyethyl)thiazole <=> Diphosphate + Thiamin monophosphate (R03223, EC 2.5.1.3). Catalysed by thiamine-phosphate pyrophosphorylase: thiE (F3W81_01635), F3W81_04715.

Thiamine biosynthesis, archaea, AIR (+ NAD+) => TMP/TPP (module M00896, partly present):
1. Glycine + NAD+ => ADP-5-ethyl-4-methylthiazole-2-carboxylate. Reaction R12026. No gene is listed for this step.
2. ADP-5-ethyl-4-methylthiazole-2-carboxylate => 2-(2-Carboxy-4-methylthiazol-5-yl)ethyl phosphate. Reaction R10711. No gene is listed for this step.
3. New starting compound: Aminoimidazole ribotide => 4-Amino-2-methyl-5-(phosphooxymethyl)pyrimidine. Aminoimidazole ribotide + S-Adenosyl-L-methionine <=> 4-Amino-2-methyl-5-(phosphooxymethyl)pyrimidine + 5'-Deoxyadenosine + L-Methionine + Formate + CO (R03472, EC 4.1.99.17). Catalysed by phosphomethylpyrimidine synthase: thiC (F3W81_01625).
4. 4-Amino-2-methyl-5-(phosphooxymethyl)pyrimidine => 4-Amino-5-hydroxymethyl-2-methylpyrimidine diphosphate. Reaction R04509 (thiD), as in step 3 of module M00899.
5. 4-Amino-5-hydroxymethyl-2-methylpyrimidine diphosphate + 2-(2-Carboxy-4-methylthiazol-5-yl)ethyl phosphate => Thiamin monophosphate. 4-Amino-5-hydroxymethyl-2-methylpyrimidine diphosphate + 2-(2-Carboxy-4-methylthiazol-5-yl)ethyl phosphate <=> Thiamin monophosphate + Diphosphate + CO2 (R10712, EC 2.5.1.3). Catalysed by thiamine-phosphate pyrophosphorylase: thiE, F3W81_04715.
6. Thiamin monophosphate => Thiamin diphosphate. Reaction R00617. No gene is listed for this step.

Further reactions:
* Glycine => Iminoglycine. Glycine + Oxygen <=> Iminoglycine + Hydrogen peroxide (R07463, EC 1.4.3.19). Catalysed by glycine oxidase: F3W81_13575.
* Thiamin monophosphate => Thiamine. Thiamin monophosphate + H2O <=> Thiamine + Orthophosphate (R02135, EC 3.1.3.1, 3.1.3.100). Catalysed by alkaline phosphatase: F3W81_09040; ribosome biogenesis GTPase / thiamine phosphate phosphatase: rsgA (F3W81_11620).
* Thiamine => Thiamin diphosphate. ATP + Thiamine <=> AMP + Thiamin diphosphate (R00619, EC 2.7.6.2). Catalysed by thiamine pyrophosphokinase: F3W81_09785.
* Thiamin diphosphate => Thiamin monophosphate. Thiamin diphosphate + H2O <=> Thiamin monophosphate + Orthophosphate (R00615, EC 3.6.1.-). Catalysed by ribosome biogenesis GTPase / thiamine phosphate phosphatase: rsgA.
* Thiamin diphosphate => Thiamin triphosphate. Thiamin diphosphate + ADP <=> Thiamin triphosphate + AMP (R11319, EC 2.7.4.3). Catalysed by adenylate kinase: F3W81_19745.
* Thiamine => Thiamin monophosphate. ATP + Thiamine <=> ADP + Thiamin monophosphate (R02134, EC 2.7.1.89). Catalysed by thiamine kinase: F3W81_14350.
* D-Glyceraldehyde 3-phosphate + Pyruvate => 1-Deoxy-D-xylulose 5-phosphate. Pyruvate + D-Glyceraldehyde 3-phosphate <=> 1-Deoxy-D-xylulose 5-phosphate + CO2 (R05636, EC 2.2.1.7). Catalysed by 1-deoxy-D-xylulose-5-phosphate synthase: dxs (F3W81_15800).
* [Enzyme]-cysteine + L-Cysteine => [Enzyme]-S-sulfanylcysteine. [Enzyme]-cysteine + L-Cysteine <=> [Enzyme]-S-sulfanylcysteine + L-Alanine (R07460, EC 2.8.1.7). Catalysed by cysteine desulfurase: F3W81_04625.

Modules complete in this genome:
* Thiamine salvage pathway, HMP/HET => TMP (M00899)
